Protoheme biosynthesis in Gulosibacter chungangensis

Class: Porphyrin-containing compound metabolism. Proteins placed by automatic annotation (unreviewed entries).

Member: coproporphyrin ferrochelatase (EC 4.99.1.9). Genes: cpfC (F8O05_10810, A0A7J5B9K2)
  Fe-coproporphyrin III + 2 H(+) = coproporphyrin III + Fe(2+) [RHEA:49572]
